Integrated stress response (ISR) signaling pathway - Candidatus Sumerlaea chitinivorans
KEGG pathway schv04156
Organism: Candidatus Sumerlaea chitinivorans (Prokaryotes > Bacteria > Bacteria incertae sedis > Sumerlaea)
Projected from a reference pathway through KEGG orthologs, so not all of it need apply to this organism.
Class: Cellular Processes > Cell growth and death

Genes
  BRCON_0761: Chaperone protein DnaK [K04043]
  BRCON_1999: Chaperone protein DnaK [K04043]
  BRCON_1389: Heat shock protein 60 family chaperone GroEL [K04077; EC 5.6.1.7]
